One subsystem of Lactobacillus futsaii JCM 17355 (Tjmoutinho/Lactobacillus), a genome-scale metabolic model of Companilactobacillus futsaii: 8 reactions and 6 genes.
The model file names no subsystems; reactions are grouped by the subsystem or pathway that their identifiers have in BiGG, VMH, KEGG or MetaCyc, so a group may be only a fragment of its pathway.

reaction | equation | compartment | EC | gene rule | PMID
(R)-Glycerate:NAD+ oxidoreductase | NAD + Glycerate <-> NADH + H+ + Tartronate semialdehyde | cytosol | 1.1.1.60 | 1423818_._3_._peg_._2323 or 1423818_._3_._peg_._2323 | -
(R)-Glycerate:NADP+ oxidoreductase | NADP + Glycerate <-> NADPH + H+ + Tartronate semialdehyde | cytosol | 1.1.1.60 | 1423818_._3_._peg_._2323 or 1423818_._3_._peg_._2323 | -
glycine synthase | NAD + Glycine + Tetrahydrofolate <-> NADH + CO2 + NH3 + 5-10-Methylenetetrahydrofolate | cytosol | 1.4.4.2, 1.8.1.4, 2.1.2.10 | 1423818_._3_._peg_._1296 | -
4-hydroxy-2-oxoglutarate glyoxylate-lyase (pyruvate-forming) | 4-Hydroxy-2-oxoglutarate <-> Pyruvate + Glyoxalate | cytosol | 4.1.3.16, 4.1.3.42 | (1423818_._3_._peg_._1387 and 1423818_._3_._peg_._1387) or 1423818_._3_._peg_._1387 | -
Glycolate:NADP+ oxidoreductase | NADP + Glycolate <-> NADPH + Glyoxalate + H+ | cytosol | 1.1.1.26, 1.1.1.79 | 1423818_._3_._peg_._186 and 1423818_._3_._peg_._186 | -
Glycolate:NAD+ oxidoreductase | NAD + Glycolate <-> NADH + Glyoxalate + H+ | cytosol | 1.1.1.26, 1.1.1.29, 1.1.99.14 | (1423818_._3_._peg_._186 and 1423818_._3_._peg_._186) or 1423818_._3_._peg_._186 | -
2-Phosphoglycolate phosphohydrolase | H2O + 2-Phosphoglycolate -> Phosphate + Glycolate | cytosol | 3.1.3.18 | 1423818_._3_._peg_._2340 | -
hydroxypyruvate carboxy-lyase (glycolaldehyde-forming) | H+ + Hydroxypyruvate <-> CO2 + Glycolaldehyde | cytosol | 4.1.1.40 | 1423818_._3_._peg_._1470 | -

Subsystem: Glyoxylate and dicarboxylate metabolism